Organism: Olea europaea
Source: MapMan bin assignment (PLAZA 5.0)

Genes assigned to this bin (1):
- Oeu023744.1

MapMan bin: Cell cycle organisation > organelle division > plastid division > peptidoglycan system > UDP-N-acetylmuramic acid pentapeptide formation > D-alanine:D-alanine ligase (DDL)
Identifier: 13.6.1.8.2.5
Parent bin: Cell cycle organisation > organelle division > plastid division > peptidoglycan system > UDP-N-acetylmuramic acid pentapeptide formation
